# Peptidoglycan biosynthesis - Hydrogenophaga taeniospiralis
KEGG pathway htn00550
Organism: Hydrogenophaga taeniospiralis (Prokaryotes > Bacteria > Betaproteobacteria > Hydrogenophaga)
Projected from a reference pathway through KEGG orthologs, so not all of it need apply to this organism.
Class: Metabolism > Glycan biosynthesis and metabolism

## Reactions
- UDP-N-acetyl-alpha-D-glucosamine => UDP-N-acetyl-3-(1-carboxyvinyl)-D-glucosamine. Phosphoenolpyruvate + UDP-N-acetyl-alpha-D-glucosamine <=> UDP-N-acetyl-3-(1-carboxyvinyl)-D-glucosamine + Orthophosphate (R00660, EC 2.5.1.7). Catalysed by UDP-N-acetylglucosamine 1-carboxyvinyltransferase: murA (KI616_06420).
- UDP-N-acetyl-3-(1-carboxyvinyl)-D-glucosamine => UDP-N-acetylmuramate. UDP-N-acetylmuramate + NAD+ <=> UDP-N-acetyl-3-(1-carboxyvinyl)-D-glucosamine + NADH + H+ (R03191, EC 1.3.1.98). Catalysed by UDP-N-acetylmuramate dehydrogenase: murB (KI616_08250).
- UDP-N-acetylmuramate => UDP-N-acetylmuramoyl-L-alanine. ATP + UDP-N-acetylmuramate + L-Alanine <=> ADP + Orthophosphate + UDP-N-acetylmuramoyl-L-alanine (R03193, EC 6.3.2.8). Catalysed by UDP-N-acetylmuramate--alanine ligase: KI616_04325.
- UDP-N-acetylmuramoyl-L-alanine => UDP-N-acetylmuramoyl-L-alanyl-D-glutamate. ATP + UDP-N-acetylmuramoyl-L-alanine + D-Glutamate <=> ADP + Orthophosphate + UDP-N-acetylmuramoyl-L-alanyl-D-glutamate (R02783, EC 6.3.2.9). Catalysed by UDP-N-acetylmuramoylalanine--D-glutamate ligase: murD (KI616_04310).
- UDP-N-acetylmuramoyl-L-alanyl-gamma-D-glutamyl-L-lysine + D-Alanyl-D-alanine => UDPMurNAc(oyl-L-Ala-D-gamma-Glu-L-Lys-D-Ala-D-Ala). ATP + UDP-N-acetylmuramoyl-L-alanyl-gamma-D-glutamyl-L-lysine + D-Alanyl-D-alanine <=> ADP + Orthophosphate + UDPMurNAc(oyl-L-Ala-D-gamma-Glu-L-Lys-D-Ala-D-Ala) (R04573, EC 6.3.2.10). Catalysed by UDP-N-acetylmuramoyl-tripeptide--D-alanyl-D-alanine ligase: murF (KI616_04300).
- UDPMurNAc(oyl-L-Ala-D-gamma-Glu-L-Lys-D-Ala-D-Ala) + di-trans,poly-cis-Undecaprenyl phosphate => MurAc(oyl-L-Ala-D-gamma-Glu-L-Lys-D-Ala-D-Ala)-diphospho-undecaprenol. UDPMurNAc(oyl-L-Ala-D-gamma-Glu-L-Lys-D-Ala-D-Ala) + di-trans,poly-cis-Undecaprenyl phosphate <=> UMP + MurAc(oyl-L-Ala-D-gamma-Glu-L-Lys-D-Ala-D-Ala)-diphospho-undecaprenol (R05629, EC 2.7.8.13). Catalysed by phospho-N-acetylmuramoyl-pentapeptide-transferase: mraY (KI616_04305).
- MurAc(oyl-L-Ala-D-gamma-Glu-L-Lys-D-Ala-D-Ala)-diphospho-undecaprenol => Undecaprenyl-diphospho-N-acetylmuramoyl-(N-acetylglucosamine)-L-alanyl-gamma-D-glutamyl-L-lysyl-D-alanyl-D-alanine. MurAc(oyl-L-Ala-D-gamma-Glu-L-Lys-D-Ala-D-Ala)-diphospho-undecaprenol + UDP-N-acetyl-alpha-D-glucosamine <=> Undecaprenyl-diphospho-N-acetylmuramoyl-(N-acetylglucosamine)-L-alanyl-gamma-D-glutamyl-L-lysyl-D-alanyl-D-alanine + UDP (R05662, EC 2.4.1.227). Catalysed by UDP-N-acetylglucosamine--N-acetylmuramyl-(pentapeptide) pyrophosphoryl-undecaprenol N-acetylglucosamine transferase: murG (KI616_04320).
- UDP-N-acetylmuramoyl-L-alanyl-D-glutamate => UDP-N-acetylmuramoyl-L-alanyl-gamma-D-glutamyl-meso-2,6-diaminopimelate. ATP + UDP-N-acetylmuramoyl-L-alanyl-D-glutamate + meso-2,6-Diaminoheptanedioate <=> ADP + Orthophosphate + UDP-N-acetylmuramoyl-L-alanyl-gamma-D-glutamyl-meso-2,6-diaminopimelate (R02788, EC 6.3.2.13). Catalysed by UDP-N-acetylmuramoyl-L-alanyl-D-glutamate--2,6-diaminopimelate ligase: KI616_04295.
- UDP-N-acetylmuramoyl-L-alanyl-gamma-D-glutamyl-meso-2,6-diaminopimelate + D-Alanyl-D-alanine => UDP-N-acetylmuramoyl-L-alanyl-D-glutamyl-6-carboxy-L-lysyl-D-alanyl-D-alanine. ATP + UDP-N-acetylmuramoyl-L-alanyl-gamma-D-glutamyl-meso-2,6-diaminopimelate + D-Alanyl-D-alanine <=> ADP + Orthophosphate + UDP-N-acetylmuramoyl-L-alanyl-D-glutamyl-6-carboxy-L-lysyl-D-alanyl-D-alanine (R04617, EC 6.3.2.10). Catalysed by UDP-N-acetylmuramoyl-tripeptide--D-alanyl-D-alanine ligase: murF.
- UDP-N-acetylmuramoyl-L-alanyl-D-glutamyl-6-carboxy-L-lysyl-D-alanyl-D-alanine + di-trans,poly-cis-Undecaprenyl phosphate => Undecaprenyl-diphospho-N-acetylmuramoyl-L-alanyl-D-glutamyl-meso-2,6-diaminopimeloyl-D-alanyl-D-alanine. UDP-N-acetylmuramoyl-L-alanyl-D-glutamyl-6-carboxy-L-lysyl-D-alanyl-D-alanine + di-trans,poly-cis-Undecaprenyl phosphate <=> UMP + Undecaprenyl-diphospho-N-acetylmuramoyl-L-alanyl-D-glutamyl-meso-2,6-diaminopimeloyl-D-alanyl-D-alanine (R05630, EC 2.7.8.13). Catalysed by phospho-N-acetylmuramoyl-pentapeptide-transferase: mraY.
- Undecaprenyl-diphospho-N-acetylmuramoyl-L-alanyl-D-glutamyl-meso-2,6-diaminopimeloyl-D-alanyl-D-alanine => Undecaprenyl-diphospho-N-acetylmuramoyl-(N-acetylglucosamine)-L-alanyl-D-glutamyl-meso-2,6-diaminopimeloyl-D-alanyl-D-alanine. Undecaprenyl-diphospho-N-acetylmuramoyl-L-alanyl-D-glutamyl-meso-2,6-diaminopimeloyl-D-alanyl-D-alanine + UDP-N-acetyl-alpha-D-glucosamine <=> Undecaprenyl-diphospho-N-acetylmuramoyl-(N-acetylglucosamine)-L-alanyl-D-glutamyl-meso-2,6-diaminopimeloyl-D-alanyl-D-alanine + UDP (R05032, EC 2.4.1.227). Catalysed by UDP-N-acetylglucosamine--N-acetylmuramyl-(pentapeptide) pyrophosphoryl-undecaprenol N-acetylglucosamine transferase: murG.
- UDP-N-acetyl-3-(1-carboxyvinyl)-D-glucosamine => UDP-N-acetylmuramate. UDP-N-acetylmuramate + NADP+ <=> UDP-N-acetyl-3-(1-carboxyvinyl)-D-glucosamine + NADPH + H+ (R03192, EC 1.3.1.98). Catalysed by UDP-N-acetylmuramate dehydrogenase: murB.
- D-Alanine <=> D-Alanyl-D-alanine. ATP + 2 D-Alanine <=> ADP + Orthophosphate + D-Alanyl-D-alanine (R01150, EC 6.3.2.4). Catalysed by D-alanine-D-alanine ligase: KI616_04330.
- trans,trans-Farnesyl diphosphate => di-trans,poly-cis-Undecaprenyl diphosphate. trans,trans-Farnesyl diphosphate + 8 Isopentenyl diphosphate <=> di-trans,poly-cis-Undecaprenyl diphosphate + 8 Diphosphate (R06447, EC 2.5.1.31). Catalysed by undecaprenyl diphosphate synthase: uppS (KI616_11300), uppS (KI616_15130).
- di-trans,poly-cis-Undecaprenyl diphosphate => di-trans,poly-cis-Undecaprenyl phosphate. di-trans,poly-cis-Undecaprenyl diphosphate + H2O <=> di-trans,poly-cis-Undecaprenyl phosphate + Orthophosphate (R05627, EC 3.6.1.27). Catalysed by undecaprenyl-diphosphatase: KI616_19200.

## Other genes on the map
- KI616_04380: biosynthetic peptidoglycan transglycosylase [K03814; EC 2.4.99.28]
- KI616_06305: penicillin-binding protein 1A [K05366; EC 2.4.99.28, 3.4.16.4]
- KI616_17235: PBP1A family penicillin-binding protein [K05366; EC 2.4.99.28, 3.4.16.4]
- ftsW (KI616_04315): putative lipid II flippase FtsW [K03588; EC 2.4.99.28]
- rodA (KI616_04400): rod shape-determining protein RodA [K05837; EC 2.4.99.28]
- mrdA (KI616_01655): penicillin-binding protein 2 [K05515; EC 3.4.16.4]
- KI616_04290: penicillin-binding protein 2 [K03587; EC 3.4.16.4]
- KI616_02120: D-alanyl-D-alanine carboxypeptidase [K07258; EC 3.4.16.4]
- dacB (KI616_25450): D-alanyl-D-alanine carboxypeptidase/D-alanyl-D-alanine-endopeptidase [K07259; EC 3.4.16.4, 3.4.21.-]
